Organism: Mumia zhuanghuii. Proteins placed by automatic annotation (unreviewed entries).

Member: glycerol-3-phosphate dehydrogenase [NAD(P)(+)] (EC 1.1.1.94); glycerol-3-phosphate dehydrogenase (NAD(+)) (EC 1.1.1.8). Genes: gpsA (FHE65_08920, A0A5C4MAM3), gpsA (FE697_008540, A0A5Q6RZU0)
  sn-glycerol 3-phosphate + NAD(+) = dihydroxyacetone phosphate + NADH + H(+) [RHEA:11092]
  sn-glycerol 3-phosphate + NADP(+) = dihydroxyacetone phosphate + NADPH + H(+) [RHEA:11096]

Pathway: glycerophospholipid metabolism (membrane lipid metabolism) in Mumia zhuanghuii.
